One subsystem of EMBL GEMs Hydrogenobacter thermophilus TK 6, a genome-scale metabolic model of Hydrogenobacter thermophilus TK 6: 30 reactions and 19 genes.
The model file names no subsystems; reactions are grouped by the subsystem or pathway that their identifiers have in BiGG, VMH, KEGG or MetaCyc, so a group may be only a fragment of its pathway.

1. Chloride transport out via proton antiport (2:1) (periplasm)
   H+ [cytosol] + 2 Chloride [periplasm] => 2 Chloride [cytosol] + H+ [periplasm]

2. Iron (III) transport via ABC system (periplasm to cytoplasm), EC 3.6.3.30
   ATP [cytosol] + H2O [cytosol] + Fe3+ [periplasm] => ADP [cytosol] + Fe3+ [cytosol] + H+ [cytosol] + Phosphate [cytosol]

3. Fe-enterobactin transport via ABC system (periplasm), EC 3.6.3.34
   ATP [cytosol] + H2O [cytosol] + Fe-enterobactin [periplasm] => ADP [cytosol] + Fe-enterobactin [cytosol] + H+ [cytosol] + Phosphate [cytosol]

4. Fe-enterobactin reduction (Fe(III)-unloading)
   2 Fe-enterobactin + Reduced FMN => 2 Enterochelin + 2 Fe2+ + FMN + 2 H+  (cytosol)

5. Iron (Fe+2) transport out via proton antiport (periplasm)
   Fe2+ [cytosol] + H+ [periplasm] => H+ [cytosol] + Fe2+ [periplasm]
   Genes: WP_012963305.1

6. Iron (II) transport via ABC system (periplasm)
   ATP [cytosol] + H2O [cytosol] + Fe2+ [periplasm] => ADP [cytosol] + Fe2+ [cytosol] + H+ [cytosol] + Phosphate [cytosol]
   Genes: WP_012962967.1 or WP_012963877.1

7. Iron (+2) transport in via permease (no H+)
   Fe2+ [periplasm] => Fe2+ [cytosol]
   Genes: WP_012963330.1

8. Enterochelin transport (secretion periplasm)
   Enterochelin [periplasm] + H+ [periplasm] => H+ [cytosol] + Enterochelin [extracellular space]
   Genes: WP_012962681.1 or WP_012964336.1

9. Magnesium (Mg+2) ABC transporter (ubtake, periplasm), EC 3.6.3.2
   ATP [cytosol] + H2O [cytosol] + Magnesium [periplasm] => ADP [cytosol] + H+ [cytosol] + Magnesium [cytosol] + Phosphate [cytosol]
   Genes: WP_012963989.1

10. Molybdate transport via ABC system (periplasm), EC 3.6.3.29
   ATP [cytosol] + H2O [cytosol] + Molybdate [periplasm] => ADP [cytosol] + H+ [cytosol] + Molybdate [cytosol] + Phosphate [cytosol]

11. Sodium transport out via proton antiport (cytoplasm to periplasm)
   Sodium [cytosol] + H+ [periplasm] => H+ [cytosol] + Sodium [periplasm]
   Genes: WP_012963807.1

12. Ammonia reversible transport (periplasm)
   Ammonium [periplasm] <=> Ammonium [cytosol]
   Genes: WP_012964214.1 (can also be spontaneous)

13. Nickle (Ni+2) transport out via proton antiport (periplasm)
   Nickel [cytosol] + H+ [periplasm] => H+ [cytosol] + Nickel [periplasm]
   Genes: WP_012963305.1 or WP_012964211.1

14. Phosphate transport via ABC system (uptake, periplasm), EC 3.6.3.27
   ATP [cytosol] + H2O [cytosol] + Phosphate [periplasm] => ADP [cytosol] + H+ [cytosol] + 2 Phosphate [cytosol]
   Genes: WP_012964336.1 and WP_012964337.1 and WP_012964338.1 and WP_012964339.1

15. Sulfate transport in via proton symport (periplasm to cytoplasm)
   H+ [periplasm] + Sulfate [periplasm] => H+ [cytosol] + Sulfate [cytosol]

16. Thiosulfate transport via ABC system (periplasm), EC 3.6.3.25
   ATP [cytosol] + H2O [cytosol] + Thiosulfate [periplasm] => ADP [cytosol] + H+ [cytosol] + Phosphate [cytosol] + Thiosulfate [cytosol]

17. Cadmium (Cd+2) transport out via proton antiport (periplasm)
   Cadmium [cytosol] + H+ [periplasm] => H+ [cytosol] + Cadmium [periplasm]
   Genes: WP_012963305.1 or WP_012964211.1

18. Cadmium (+2) transport in via permease (no H+)
   Cadmium [periplasm] => Cadmium [cytosol]
   Genes: WP_012963330.1

19. Cobalt (Co+2) transport out via proton antiport (periplasm)
   Co2+ [cytosol] + H+ [periplasm] => H+ [cytosol] + Co2+ [periplasm]
   Genes: WP_012963305.1 or WP_012964211.1

20. Cobalt transport in via permease (no H+)
   Co2+ [periplasm] => Co2+ [cytosol]
   Genes: WP_012963330.1

21. Copper (Cu+2) ABC transporter (periplasm), EC 3.6.3.4
   ATP [cytosol] + Cu2+ [cytosol] + H2O [cytosol] => ADP [cytosol] + H+ [cytosol] + Phosphate [cytosol] + Cu2+ [periplasm]
   Genes: WP_012964329.1

22. Copper transport in via permease (no H+)
   Cu2+ [periplasm] => Cu2+ [cytosol]
   Genes: WP_012963330.1

23. Potassium transport in via proton symport (periplasm)
   H+ [periplasm] + Potassium [periplasm] => H+ [cytosol] + Potassium [cytosol]
   Genes: WP_012963001.1

24. Potassium transport out via proton antiport (periplasm)
   Potassium [cytosol] + H+ [periplasm] => H+ [cytosol] + Potassium [periplasm]
   Genes: WP_012962779.1

25. Manganese (Mn+2) transport out via proton antiport (periplasm)
   Mn2+ [cytosol] + H+ [periplasm] => H+ [cytosol] + Mn2+ [periplasm]
   Genes: WP_012963305.1 or WP_012964211.1

26. Manganese transport in via permease (no H+)
   Mn2+ [periplasm] => Mn2+ [cytosol]
   Genes: WP_012963330.1

27. Manganese Mn2 transport via ABC system periplasm, EC 3.6.3.35
   ATP [cytosol] + H2O [cytosol] + Mn2+ [periplasm] => ADP [cytosol] + H+ [cytosol] + Mn2+ [cytosol] + Phosphate [cytosol]
   Genes: WP_012962696.1 and WP_012962697.1 and WP_012962698.1

28. Zinc (Zn+2) transport out via proton antiport (periplasm)
   Zinc [cytosol] + H+ [periplasm] => H+ [cytosol] + Zinc [periplasm]
   Genes: WP_012963305.1 or WP_012964211.1

29. Zinc transport in via permease (no H+)
   Zinc [periplasm] => Zinc [cytosol]
   Genes: WP_012963330.1

30. Zinc (Zn+2) transport via ABC system (periplasm), EC 3.6.3.5
   ATP [cytosol] + H2O [cytosol] + Zinc [periplasm] => ADP [cytosol] + H+ [cytosol] + Phosphate [cytosol] + Zinc [cytosol]
   Genes: WP_012962696.1 and WP_012962697.1 and WP_012962698.1

Subsystem: Inorganic Ion Transport and Metabolism